One subsystem of Gut microbiome atlas model msp_1069, a genome-scale metabolic model of unclassified Clostridiales 2 (metagenomic species pangenome msp_1069): 3 reactions.
The model file names no subsystems; reactions are grouped by the subsystem or pathway that their identifiers have in BiGG, VMH, KEGG or MetaCyc, so a group may be only a fragment of its pathway.

1. Acetyl-CoA:orthophosphate acetyltransferase, EC 2.3.1.8
   Phosphate + Acetyl-CoA + H+ <=> CoA + Acetylphosphate  (cytosol)

2. ATP:acetate phosphotransferase, EC 2.7.2.1, 2.7.2.15
   ADP + Acetylphosphate => ATP + Acetate + H+  (cytosol)

3. rxn01758
   H2O + NAD + 3-Sulfinoalanine => NADH + H+ + L-Cysteate  (cytosol)

Subsystem: Taurine and hypotaurine metabolism